Pathway: Vitamin B6 metabolism - Octadecabacter temperatus
KEGG pathway otm00750
Organism: Octadecabacter temperatus (Prokaryotes > Bacteria > Alphaproteobacteria > Octadecabacter)
Genes are placed on KEGG's reference pathway by orthology. The organism may not use every step.
Class: Metabolism > Metabolism of cofactors and vitamins

Pyridoxal phosphate biosynthesis, erythrose-4P => pyridoxal-P (module M00124, partly present)
Step 1: D-Erythrose 4-phosphate <=> 4-Phospho-D-erythronate. Reaction R01825. No gene is listed for this step.
Step 2: 4-Phospho-D-erythronate <=> 2-Oxo-3-hydroxy-4-phosphobutanoate. Reaction R04210. No gene is listed for this step.
Step 3: 2-Oxo-3-hydroxy-4-phosphobutanoate <=> O-Phospho-4-hydroxy-L-threonine. O-Phospho-4-hydroxy-L-threonine + 2-Oxoglutarate <=> 2-Oxo-3-hydroxy-4-phosphobutanoate + L-Glutamate (R05085, EC 2.6.1.52). Catalysed by phosphoserine aminotransferase: serC (OSB_00300).
Step 4: O-Phospho-4-hydroxy-L-threonine => 2-Amino-3-oxo-4-phosphonooxybutyrate. O-Phospho-4-hydroxy-L-threonine + NAD+ <=> 2-Amino-3-oxo-4-phosphonooxybutyrate + NADH + H+ (R05681, EC 1.1.1.262). Catalysed by 4-hydroxythreonine-4-phosphate dehydrogenase: pdxA (OSB_18460).
Step 5: 2-Amino-3-oxo-4-phosphonooxybutyrate => 3-Amino-2-oxopropyl phosphate. 2-Amino-3-oxo-4-phosphonooxybutyrate <=> 3-Amino-2-oxopropyl phosphate + CO2 (R07406, EC 1.1.1.262). Catalysed by 4-hydroxythreonine-4-phosphate dehydrogenase: pdxA.
Step 6: 3-Amino-2-oxopropyl phosphate => Pyridoxine phosphate. 3-Amino-2-oxopropyl phosphate + 1-Deoxy-D-xylulose 5-phosphate <=> Pyridoxine phosphate + Orthophosphate + 2 H2O (R05838, EC 2.6.99.2). Catalysed by pyridoxine 5-phosphate synthase: pdxJ (OSB_02090).
Step 7: Pyridoxine phosphate => Pyridoxal phosphate. Pyridoxine phosphate + Oxygen <=> Hydrogen peroxide + Pyridoxal phosphate (R00278, EC 1.4.3.5). Catalysed by pyridoxamine 5'-phosphate oxidase: pdxH (OSB_16460).

Further reactions
O-Phospho-4-hydroxy-L-threonine => 4-Hydroxy-L-threonine. O-Phospho-4-hydroxy-L-threonine + H2O <=> 4-Hydroxy-L-threonine + Orthophosphate (R05086, EC 4.2.3.1). Catalysed by threonine synthase: thrC (OSB_07560).
Pyridoxine <=> Pyridoxal. Pyridoxine + Oxygen <=> Pyridoxal + Hydrogen peroxide (R01711, EC 1.4.3.5). Catalysed by pyridoxamine 5'-phosphate oxidase: pdxH.
Pyridoxamine phosphate => Pyridoxal phosphate. Pyridoxamine phosphate + H2O + Oxygen <=> Pyridoxal phosphate + Ammonia + Hydrogen peroxide (R00277, EC 1.4.3.5). Catalysed by pyridoxamine 5'-phosphate oxidase: pdxH.
Pyridoxamine <=> Pyridoxal. Pyridoxamine + H2O + Oxygen <=> Pyridoxal + Ammonia + Hydrogen peroxide (R01710, EC 1.4.3.5). Catalysed by pyridoxamine 5'-phosphate oxidase: pdxH.
